# Amino acid metabolism > biosynthesis > aspartate family > asparagine > glutamine-dependent asparagine synthetase

Organism: Oryza sativa Kitaake
Source: MapMan bin assignment (PLAZA 5.0)

Genes assigned to this bin (2):
- OsKitaake03g140100
- OsKitaake06g108000

Identifier: 4.1.2.1.1
Parent bin: Amino acid metabolism > biosynthesis > aspartate family > asparagine
